Peptidoglycan biosynthesis in Clavibacter tessellarius

Class: Cell wall biogenesis. Proteins placed by automatic annotation (unreviewed entries).

Member: D-alanine--D-alanine ligase (EC 6.3.2.4). Genes: ddl (B5P24_05510, A0A225CJB9), ddl (B5P24_14085, A0A225CRL8)
  2 D-alanine + ATP = D-alanyl-D-alanine + ADP + phosphate + H(+) [RHEA:11224]
Member: UDP-N-acetylmuramate dehydrogenase (EC 1.3.1.98). Genes: murB (B5P24_06500, A0A225CLQ8)
  UDP-N-acetyl-alpha-D-muramate + NADP(+) = UDP-N-acetyl-3-O-(1-carboxyvinyl)-alpha-D-glucosamine + NADPH + H(+) [RHEA:12248]
Member: glutamate racemase (EC 5.1.1.3). Genes: murI (B5P24_14360, A0A225CK41)
  L-glutamate = D-glutamate [RHEA:12813]
Member: UDP-N-acetylmuramoyl-L-alanine--D-glutamate ligase (EC 6.3.2.9). Genes: murD (B5P24_11145, A0A225CFJ6)
  UDP-N-acetyl-alpha-D-muramoyl-L-alanine + D-glutamate + ATP = UDP-N-acetyl-alpha-D-muramoyl-L-alanyl-D-glutamate + ADP + phosphate + H(+) [RHEA:16429]
Member: UDP-N-acetylglucosamine 1-carboxyvinyltransferase (EC 2.5.1.7). Genes: murA (B5P24_14100, A0A154V3M4)
  phosphoenolpyruvate + UDP-N-acetyl-alpha-D-glucosamine = UDP-N-acetyl-3-O-(1-carboxyvinyl)-alpha-D-glucosamine + phosphate [RHEA:18681]
Member: UDP-N-acetylmuramate--L-alanine ligase (EC 6.3.2.8). Genes: murC (B5P24_11160, A0A225CQ50)
  UDP-N-acetyl-alpha-D-muramate + L-alanine + ATP = UDP-N-acetyl-alpha-D-muramoyl-L-alanine + ADP + phosphate + H(+) [RHEA:23372]
Member: UDP-N-acetylmuramoyl-tripeptide--D-alanyl-D-alanine ligase (EC 6.3.2.10). Genes: murF (B5P24_11135, A0A225CAF6)
  D-alanyl-D-alanine + UDP-N-acetyl-alpha-D-muramoyl-L-alanyl-gamma-D-glutamyl-meso-2,6-diaminopimelate + ATP = UDP-N-acetyl-alpha-D-muramoyl-L-alanyl-gamma-D-glutamyl-meso-2,6-diaminopimeloyl-D-alanyl-D-alanine + ADP + phosphate + H(+) [RHEA:28374]
Member: phospho-N-acetylmuramoyl-pentapeptide-transferase (EC 2.7.8.13). Genes: mraY (B5P24_11140, A0A225CCL9)
  UDP-N-acetyl-alpha-D-muramoyl-L-alanyl-gamma-D-glutamyl-meso-2,6-diaminopimeloyl-D-alanyl-D-alanine + di-trans,octa-cis-undecaprenyl phosphate = di-trans,octa-cis-undecaprenyl diphospho-N-acetyl-alpha-D-muramoyl-L-alanyl-D-glutamyl-meso-2,6-diaminopimeloyl-D-alanyl-D-alanine + UMP [RHEA:28386]
Member: undecaprenyldiphospho-muramoylpentapeptide beta-N-acetylglucosaminyltransferase (EC 2.4.1.227). Genes: murG (B5P24_11155, A0A225CMA8)
  di-trans,octa-cis-undecaprenyl diphospho-N-acetyl-alpha-D-muramoyl-L-alanyl-D-glutamyl-meso-2,6-diaminopimeloyl-D-alanyl-D-alanine + UDP-N-acetyl-alpha-D-glucosamine = di-trans,octa-cis-undecaprenyl diphospho-[N-acetyl-alpha-D-glucosaminyl-(1->4)]-N-acetyl-alpha-D-muramoyl-L-alanyl-D-glutamyl-meso-2,6-diaminopimeloyl-D-alanyl-D-alanine + UDP + H(+) [RHEA:31227]
Member: lipid II isoglutaminyl synthase (glutamine-hydrolyzing) (EC 6.3.5.13); glutaminase (EC 3.5.1.2). Genes: gatD (B5P24_12345, A0A225CMV6)
  beta-D-GlcNAc-(1->4)-Mur2Ac(oyl-L-Ala-gamma-D-Glu-L-Lys-D-Ala-D-Ala)-di-trans,octa-cis-undecaprenyl diphosphate + L-glutamine + ATP + H2O = beta-D-GlcNAc-(1->4)-Mur2Ac(oyl-L-Ala-D-isoglutaminyl-L-Lys-D-Ala-D-Ala)-di-trans,octa-cis-undecaprenyl diphosphate + L-glutamate + ADP + phosphate + H(+) [RHEA:57928]
  L-glutamine + H2O = L-glutamate + NH4(+) [RHEA:15889]
Member: lipid II isoglutaminyl synthase (glutamine-hydrolyzing) (EC 6.3.5.13). Genes: murT (B5P24_12350, A0A225CAD4)
  beta-D-GlcNAc-(1->4)-Mur2Ac(oyl-L-Ala-gamma-D-Glu-L-Lys-D-Ala-D-Ala)-di-trans,octa-cis-undecaprenyl diphosphate + L-glutamine + ATP + H2O = beta-D-GlcNAc-(1->4)-Mur2Ac(oyl-L-Ala-D-isoglutaminyl-L-Lys-D-Ala-D-Ala)-di-trans,octa-cis-undecaprenyl diphosphate + L-glutamate + ADP + phosphate + H(+) [RHEA:57928]
  beta-D-GlcNAc-(1->4)-Mur2Ac(oyl-L-Ala-gamma-D-O-P-Glu-L-Lys-D-Ala-D-Ala)-di-trans,octa-cis-undecaprenyl diphosphate + NH4(+) = beta-D-GlcNAc-(1->4)-Mur2Ac(oyl-L-Ala-D-isoglutaminyl-L-Lys-D-Ala-D-Ala)-di-trans,octa-cis-undecaprenyl diphosphate + phosphate + H(+) [RHEA:57932]
  beta-D-GlcNAc-(1->4)-Mur2Ac(oyl-L-Ala-gamma-D-Glu-L-Lys-D-Ala-D-Ala)-di-trans,octa-cis-undecaprenyl diphosphate + ATP = beta-D-GlcNAc-(1->4)-Mur2Ac(oyl-L-Ala-gamma-D-O-P-Glu-L-Lys-D-Ala-D-Ala)-di-trans,octa-cis-undecaprenyl diphosphate + ADP [RHEA:59488]
Other members. Genes: murE (B5P24_11130, A0A225CA06)
